Pathway: DNA replication - Faecalibacterium duncaniae A2165
KEGG pathway fpra03030
Organism: Faecalibacterium duncaniae A2165 (Prokaryotes > Bacteria > Clostridia > Faecalibacterium)
Projected from a reference pathway through KEGG orthologs, so not all of it need apply to this organism.
Class: Genetic Information Processing > Replication and repair

[Genes]
  CG447_04340: DNA polymerase III subunit epsilon [K02342; EC 2.7.7.7]
  CG447_01135: DNA polymerase III subunit alpha [K02337; EC 2.7.7.7]
  CG447_14590: DNA polymerase III subunit gamma/tau [K02343; EC 2.7.7.7]
  CG447_08865: hypothetical protein [K02341; EC 2.7.7.7]
  holA (CG447_13985): DNA polymerase III subunit delta [K02340; EC 2.7.7.7]
  dnaN (CG447_08945): DNA polymerase III subunit beta [K02338; EC 2.7.7.7]
  dnaB (CG447_14510): replicative DNA helicase [K02314; EC 5.6.2.3]
  CG447_13890: DNA primase [K02316; EC 2.7.7.101]
  CG447_00590: single-stranded DNA-binding protein [K03111]
  CG447_04315: single-stranded DNA-binding protein [K03111]
  CG447_14485: ribonuclease HI [K03469; EC 3.1.26.4]
  CG447_01025: ribonuclease HII [K03470; EC 3.1.26.4]
  CG447_12975: DNA polymerase I [K02335; EC 2.7.7.7]
  CG447_01150: DNA ligase (NAD(+)) LigA [K01972; EC 6.5.1.2]
